# RNA degradation - Alicyclobacillus dauci
KEGG pathway adau03018
Organism: Alicyclobacillus dauci (Prokaryotes > Bacteria > Bacilli > Alicyclobacillus)
Derived from the reference map by orthology, which does not show that the pathway is active here.
Class: Genetic Information Processing > Folding, sorting and degradation

Genes
* eno (NZD86_19490): phosphopyruvate hydratase [K01689; EC 4.2.1.11]
* pnp (NZD86_13745): polyribonucleotide nucleotidyltransferase [K00962; EC 2.7.7.8]
* rnr (NZD86_19480): ribonuclease R [K12573; EC 3.1.13.1]
* NZD86_13640: DEAD/DEAH box helicase [K05592; EC 5.6.2.7]
* NZD86_17945: DEAD/DEAH box helicase [K05592; EC 5.6.2.7]
* recQ (NZD86_20485): DNA helicase RecQ [K03654; EC 5.6.2.4]
* rho (NZD86_22425): transcription termination factor Rho [K03628]
* rny (NZD86_13625): ribonuclease Y [K18682; EC 3.1.-.-]
* NZD86_13700: ribonuclease J [K12574; EC 3.1.-.-]
* pfkA (NZD86_07950): 6-phosphofructokinase [K00850; EC 2.7.1.11]
* dnaK (NZD86_08670): molecular chaperone DnaK [K04043]
* groL (NZD86_21195): chaperonin GroEL [K04077; EC 5.6.1.7]
* hfq (NZD86_13535): RNA chaperone Hfq [K03666]
* NZD86_22770: RNA degradosome polyphosphate kinase [K00937; EC 2.7.4.1]
